# External stimuli response > symbiont > arbuscule branching

Organism: Quercus lobata
Source: MapMan bin assignment (PLAZA 5.0)

External stimuli response > symbiont > arbuscule branching > transcription factor (RAD1) (2):
- LOC115964241 (GRAS family protein RAM1-like)
- LOC115987153 (GRAS family protein RAM1-like)

Identifier: 26.10.2
Parent bin: External stimuli response > symbiont
Child terms with annotated genes: External stimuli response > symbiont > arbuscule branching > transcription factor (RAD1) (2)
